Organism: Physcomitrium patens
Source: MapMan bin assignment (MapMan store resource 542)

Genes assigned to this bin (1):
- pp3c24_18700v3.1

MapMan bin: Secondary metabolism > terpenoids > isoprenyl diphosphate biosynthesis > farnesyl diphosphate synthase
Identifier: 9.1.3.2
Parent bin: Secondary metabolism > terpenoids > isoprenyl diphosphate biosynthesis
